# External stimuli response > symbiont > arbuscule branching > transcription factor (MIG1)

Organism: Aquilegia oxysepala
Source: MapMan bin assignment (PLAZA 5.0)

Genes assigned to this bin (2):
- Aqoxy2G02751
- Aqoxy7G02913

Identifier: 26.10.2.4
Parent bin: External stimuli response > symbiont > arbuscule branching
